A KEGG organism pathway
Organism: Ligilactobacillus murinus (Prokaryotes > Bacteria > Bacilli > Ligilactobacillus)
The steps and any description are KEGG's general ones. This genome's genes are matched to them by orthology.
Only part of this genome's gene assignments is listed here.

Interactions and regulation (reference wiring, genes placed by orthology)
- D-Glucose is linked to CPS94_07470 [ptsG] (relation type not given).
- CPS94_07470 [ptsG] is linked to D-Glucose 6-phosphate (relation type not given).
- D-Mannose is linked to CPS94_07290 [manXa] group (CPS94_07290 [manXa], CPS94_08110 [manXa], CPS94_08100 [manX], CPS94_08105 [manX]) (relation type not given).
- CPS94_07290 [manXa] group is linked to D-Mannose 6-phosphate (relation type not given).
- pfkB is linked to beta-D-Fructose 1,6-bisphosphate (relation type not given).
- Sucrose is linked to CPS94_08015 [scrA] (relation type not given).
- CPS94_08015 [scrA] is linked to Sucrose 6-phosphate (relation type not given).
- D-Sorbitol is linked to CPS94_02010 [srlB] (relation type not given).
- CPS94_02010 [srlB] is linked to Sorbitol 6-phosphate (relation type not given).
- Mannitol is linked to CPS94_10905 [cmtB]/CPS94_10900 [mtlA] (relation type not given).
- CPS94_10905 [cmtB]/CPS94_10900 [mtlA] is linked to D-Mannitol 1-phosphate (relation type not given).
- Ascorbate is linked to the complex of CPS94_07765 [ulaC] + CPS94_07755 [ulaB] (relation type not given).
- The complex of CPS94_07765 [ulaC] + CPS94_07755 [ulaB] is linked to L-Ascorbate 6-phosphate (relation type not given).
- Cellobiose/Chitobiose is linked to the complex of CPS94_10215 [celB] + CPS94_09395 [celA]/CPS94_10220 [celA] + CPS94_09400 [celC]/CPS94_10225 [celC] (relation type not given).
- The complex of CPS94_10215 [celB] + CPS94_09395 [celA]/CPS94_10220 [celA] + CPS94_09400 [celC]/CPS94_10225 [celC] is linked to N,N'-Diacetylchitobiose 6'-phosphate/6-Phospho-beta-D-glucosyl-(1,4)-D-glucose (relation type not given).

Genes
- pfkB (CPS94_09505): 1-phosphofructokinase [K00882; EC 2.7.1.56]
- CPS94_08390: alpha-glucoside-specific phosphotransferase enzyme IIB component [K02750; EC 2.7.1.208, 2.7.1.-]
- CPS94_09400: PTS lactose/cellobiose transporter subunit IIA [K02759; EC 2.7.1.196, 2.7.1.205]
- CPS94_10225: PTS cellobiose transporter subunit IIA [K02759; EC 2.7.1.196, 2.7.1.205]
- CPS94_09395: PTS sugar transporter subunit IIB [K02760; EC 2.7.1.196, 2.7.1.205]
- CPS94_10220: PTS sugar transporter subunit IIB [K02760; EC 2.7.1.196, 2.7.1.205]
- CPS94_10215: PTS cellobiose transporter subunit IIC [K02761]
- CPS94_09510: PTS fructose transporter subunit IIC [K02770; EC 2.7.1.202]
- CPS94_07470: PTS glucose transporter subunit IIBC [K02779; EC 2.7.1.199]
- CPS94_02010: PTS glucose transporter subunit IIA [K02781; EC 2.7.1.198]
- CPS94_07290: PTS fructose transporter subunit IIA [K02793; EC 2.7.1.191]
- CPS94_08110: PTS mannose/fructose/sorbose family IIA subunit [K02793; EC 2.7.1.191]
- CPS94_08100: PTS mannose transporter subunit IIAB [K02794; EC 2.7.1.191]
- CPS94_08105: PTS mannose/fructose/sorbose transporter subunit IIB [K02794; EC 2.7.1.191]
- CPS94_10905: PTS mannitol transporter subunit IIA [K02798; EC 2.7.1.197]
- CPS94_10900: PTS mannitol transporter subunit IICBA [K02800; EC 2.7.1.197]
- CPS94_08015: PTS beta-glucoside transporter subunit EIIBCA [K02810; EC 2.7.1.211]
- CPS94_07765: PTS ascorbate transporter subunit IIA [K02821; EC 2.7.1.194]
- CPS94_07755: PTS ascorbate transporter subunit IIB [K02822; EC 2.7.1.194]
- ptsP (CPS94_06395): phosphoenolpyruvate--protein phosphotransferase [K08483; EC 2.7.3.9]
- CPS94_08050: PTS glucose/maltose transporter subunit IIBCA [K20108; EC 2.7.1.208]

The pathway described above: Phosphotransferase system (PTS) - Ligilactobacillus murinus
KEGG pathway lmur02060
Class: Environmental Information Processing > Membrane transport
